Tetrahydrofolate interconversion in Calidifontibacillus erzurumensis

Class: One-carbon metabolism. Proteins placed by automatic annotation (unreviewed entries).

Member: glycine hydroxymethyltransferase (EC 2.1.2.1). Genes: glyA (HR057_10040, A0A8J8GEY1)
  (6R)-5,10-methylene-5,6,7,8-tetrahydrofolate + glycine + H2O = (6S)-5,6,7,8-tetrahydrofolate + L-serine [RHEA:15481]
Member: formate--tetrahydrofolate ligase (EC 6.3.4.3). Genes: fhs (HR057_16365, A0A8J8K9L3)
  (6S)-5,6,7,8-tetrahydrofolate + formate + ATP = (6R)-10-formyltetrahydrofolate + ADP + phosphate [RHEA:20221]
Member: methylenetetrahydrofolate dehydrogenase (NADP(+)) (EC 1.5.1.5); methenyltetrahydrofolate cyclohydrolase (EC 3.5.4.9). Genes: folD (HR057_01280, A0A8J8GAS9)
  (6R)-5,10-methylene-5,6,7,8-tetrahydrofolate + NADP(+) = (6R)-5,10-methenyltetrahydrofolate + NADPH [RHEA:22812]
  (6R)-5,10-methenyltetrahydrofolate + H2O = (6R)-10-formyltetrahydrofolate + H(+) [RHEA:23700]
Other members. Genes: HR057_15115 (A0A8J8GIN4)
